Enzyme: Ikbke
Organism: Mus musculus (translated from human by orthology)
Modification: phosphorylation
Protein name: Inhibitor of nuclear factor kappa-B kinase subunit epsilon

Substrates and sites (the sources may list a subunit or partner of the modifying enzyme):
- Akt1: Thr308 [PhosphoSite]; Ser473 [PhosphoSite]
- Cyld: Ser414 [PhosphoSite, REACH, RLIMS-P, SIGNOR, Sparser; PMID 19287453, 19481526, 20863366, 23333767, 27844253, 29755980, 30791439, 34177595]
- Esr1: Ser171 [HPRD, PhosphoSite, REACH, RLIMS-P, SIGNOR, phosphoELM; PMID 19940156, 20863366, 23816933]
- Faf1: Ser555 [PhosphoSite, SIGNOR, Sparser; PMID 30472208]
- Fermt2: Ser159 [PhosphoSite, REACH, Sparser; PMID 32104508]
- Foxo3: Ser643 [SIGNOR; PMID 23691078]; Ser646 [PhosphoSite, RLIMS-P, SIGNOR, Sparser, phosphoELM; PMID 23691078]
- Gsk3a: Ser21 [PhosphoSite, REACH, Sparser; PMID 23142783, 30223576]
- Htt: Ser13 [PhosphoSite]
- Ikbkb: Ser177 [HPRD, PhosphoSite, phosphoELM]; Ser181 [HPRD, PhosphoSite, phosphoELM]; Ser672 [HPRD, PhosphoSite, phosphoELM]; Ser675 [HPRD, PhosphoSite, phosphoELM]; Ser682 [HPRD, PhosphoSite, phosphoELM]; Ser697 [HPRD, PhosphoSite, phosphoELM]
- Ikbke: Ser172 [KEA, PhosphoSite, RLIMS-P, Sparser; PMID 10421793, 19307177, 23333767]; Thr503 [PhosphoSite, SIGNOR; PMID 24882218]
- Irf1: Ser216 [PhosphoSite, SIGNOR; PMID 24396068]; Ser220 [PhosphoSite, SIGNOR; PMID 24396068]; Ser222 [PhosphoSite, SIGNOR; PMID 24396068]
- Irf3: Ser378 [BEL-Large-Corpus, KEA, SIGNOR; PMID 14703513, 17526488, 9463386, 15212693, 18440553]; Ser379 [PhosphoSite, SIGNOR, Sparser, phosphoELM; PMID 18440553, 29800227, 14703513]; Ser388 [PhosphoSite, REACH, SIGNOR, Sparser; PMID 18440553, 20532218, 24722368, 29800227]; Ser390 [SIGNOR; PMID 18440553]; Ser394 [SIGNOR; PMID 18440553]; Thr396 [SIGNOR; PMID 18440553]; Ser397 [SIGNOR; PMID 18440553]
- Irf7: Ser425 [PhosphoSite, SIGNOR; PMID 10893229]; Ser426 [PhosphoSite, SIGNOR; PMID 10893229]; Ser431 [PhosphoSite, Sparser, dbPTM; PMID 22787218, 15367631]
- Irs1: Ser265 [HPRD, PhosphoSite, phosphoELM]; Ser302 [HPRD, PhosphoSite, REACH, phosphoELM; PMID 24812431]; Ser307 [HPRD, PhosphoSite, phosphoELM]; Ser336 [HPRD, PhosphoSite, phosphoELM]; Ser340 [HPRD, PhosphoSite, phosphoELM]; Ser522 [HPRD, PhosphoSite, phosphoELM]; Ser526 [HPRD, PhosphoSite, phosphoELM]
- Irs2: Ser301 [PhosphoSite, phosphoELM]; Ser303 [HPRD, PhosphoSite, phosphoELM]; Ser381 [HPRD, PhosphoSite, phosphoELM]; Ser385 [HPRD, PhosphoSite, phosphoELM]; Ser573 [HPRD, PhosphoSite, phosphoELM]
- Nfkb1: Ser924 [HPRD, PhosphoSite, phosphoELM]; Ser930 [HPRD, PhosphoSite, phosphoELM]
- Nfkbia: Ser32 [HPRD, KEA, PhosphoSite, REACH, RLIMS-P, SIGNOR, Sparser, dbPTM, phosphoELM; PMID 10398585, 10421793, 10723127, 12138192, 12403772, 16007147, 7796813, 8601309, 8657102, 9214631, 9721103, 10882136, 11858955, 11923072, 14751757, 15210742, 15939554, 18794072, 20484017, 21490922, 22953243, 23970940, 25133483, 26930276, 27682876, 28107677, 32457070, 33348917, 9244310, 9346241, 9509763, 9632633, 10329681]; Ser36 [BEL-Large-Corpus, HPRD, KEA, PhosphoSite, REACH, RLIMS-P, SIGNOR, Sparser, phosphoELM; PMID 10398585, 10421793, 10783893, 12138192, 12403772, 16007147, 7796813, 8601309, 8657102, 9721103, 10740266, 10882136, 11312120, 11815618, 15939554, 16199137, 18794072, 25133483]
- Pbxip1: Ser143 [PhosphoSite, SIGNOR; PMID 24488098]
- Peli1: Ser76 [PhosphoSite]; Thr80 [PhosphoSite]; Thr288 [PhosphoSite]; Ser293 [PhosphoSite]
- Rela: Ser467 [PhosphoSite, REACH, RLIMS-P, SIGNOR, Sparser, dbPTM, phosphoELM; PMID 15489227, 16046471, 23704945, 28317833, 29563809, 30223576, 30791439, 31598684, 16407239]; Ser534 [BEL-Large-Corpus, HPRD, KEA, PhosphoSite, REACH, RLIMS-P, SIGNOR, Sparser, phosphoELM; PMID 10521409, 12767944, 12842894, 15128824, 15485852, 15489227, 15849198, 15212693, 16407239, 17561400, 30791439]; Ser538 [BEL-Large-Corpus, HPRD, KEA, PhosphoSite, REACH, RLIMS-P, SIGNOR, Sparser, phosphoELM; PMID 10521409, 12767944, 12842894, 15128824, 15485852, 15489227, 15849198, 15212693, 16407239, 17561400, 30791439]
- Stat1: Ser708 [PhosphoSite, REACH, Sparser; PMID 22520844, 24058806, 24065129, 24416652, 29186193, 30791439]; Ser727 [SIGNOR; PMID 17502367]; Ser744 [PhosphoSite]; Ser747 [PhosphoSite]
- Stat2: Thr403 [PhosphoSite]
- Tank: Ser50 [SIGNOR; PMID 10759890]; Ser102 [SIGNOR; PMID 10759890]; Ser258 [SIGNOR; PMID 10759890]; Ser261 [SIGNOR; PMID 10759890]; Ser407 [SIGNOR; PMID 10759890]; Ser409 [SIGNOR; PMID 10759890]
- Traf2: Ser11 [PhosphoSite, REACH, SIGNOR, Sparser; PMID 24362534, 30223576]
- Traf3ip2: Ser147 [PhosphoSite]; Ser209 [PhosphoSite]; Ser222 [PhosphoSite]; Ser311 [PhosphoSite]
- Yap1: Ser421 [PhosphoSite, SIGNOR; PMID 28481329]